MapMan bin: RNA biosynthesis > transcriptional regulation (part 3 of 3)
Species: Miscanthus sinensis
Database: MapMan bin assignment (PLAZA 5.0)
Identifier: 15.5
Parent bin: RNA biosynthesis
Child terms with annotated genes: RNA biosynthesis > transcriptional regulation > C2C2 transcription factor superfamily (174); RNA biosynthesis > transcriptional regulation > transcription factor (E2F) (11); RNA biosynthesis > transcriptional regulation > transcription factor (EIL) (10); RNA biosynthesis > transcriptional regulation > transcription factor (GRAS) (150); RNA biosynthesis > transcriptional regulation > transcription factor (HSF) (48); RNA biosynthesis > transcriptional regulation > transcription factor (MADS/AGL) (130); RNA biosynthesis > transcriptional regulation > transcription factor (C2H2-ZF) (206); RNA biosynthesis > transcriptional regulation > transcription factor (C3H-ZF) (62); RNA biosynthesis > transcriptional regulation > transcription factor (NAC) (247); RNA biosynthesis > transcriptional regulation > transcription factor (SBP) (39); RNA biosynthesis > transcriptional regulation > transcription factor (TCP) (36); RNA biosynthesis > transcriptional regulation > MYB  transcription factor superfamily (415); RNA biosynthesis > transcriptional regulation > transcription factor (Trihelix) (33); RNA biosynthesis > transcriptional regulation > transcription factor (TUB) (32); RNA biosynthesis > transcriptional regulation > WRKY transcription factor activity (209); RNA biosynthesis > transcriptional regulation > transcription factor (ARR-B) (15); RNA biosynthesis > transcriptional regulation > transcription factor (AS2/LOB) (72); RNA biosynthesis > transcriptional regulation > transcription factor (ARID) (4); RNA biosynthesis > transcriptional regulation > transcription factor (CAMTA) (14); RNA biosynthesis > transcriptional regulation > transcription factor (ELF3) (5); RNA biosynthesis > transcriptional regulation > transcription factor (GeBP) (13); RNA biosynthesis > transcriptional regulation > transcription factor (PHD) (13); RNA biosynthesis > transcriptional regulation > Homeobox  transcription factor superfamily (200); RNA biosynthesis > transcriptional regulation > transcription factor (bHLH) (335); RNA biosynthesis > transcriptional regulation > transcription factor (S1Fa) (2); RNA biosynthesis > transcriptional regulation > transcription factor (BBR/BPC) (8); RNA biosynthesis > transcriptional regulation > transcription factor (BSD) (20); RNA biosynthesis > transcriptional regulation > transcription factor (VOZ) (4); RNA biosynthesis > transcriptional regulation > transcription factor (OFP) (63); RNA biosynthesis > transcriptional regulation > phosphatase-type transcription factor (DBP) (11); RNA biosynthesis > transcriptional regulation > transcription factor (BZR) (15); RNA biosynthesis > transcriptional regulation > transcription factor (LFY) (2); RNA biosynthesis > transcriptional regulation > transcription factor (LIM) (10); RNA biosynthesis > transcriptional regulation > bZIP  transcription factor superfamily (179); RNA biosynthesis > transcriptional regulation > transcription factor (HRT) (2); RNA biosynthesis > transcriptional regulation > transcription factor (PLATZ) (37); RNA biosynthesis > transcriptional regulation > transcription factor (ULT) (2); RNA biosynthesis > transcriptional regulation > transcription factor (TIFY) (25); RNA biosynthesis > transcriptional regulation > transcription factor (FRS/FRF) (57); RNA biosynthesis > transcriptional regulation > transcription factor (SRS) (13); RNA biosynthesis > transcriptional regulation > transcription factor (HUA2) (5); RNA biosynthesis > transcriptional regulation > transcription factor (DPB3) (5); RNA biosynthesis > transcriptional regulation > NF-Y transcription factor complex (59); RNA biosynthesis > transcriptional regulation > B3  transcription factor superfamily (106); RNA biosynthesis > transcriptional regulation > GRF-GIF transcription factor complex (26); RNA biosynthesis > transcriptional regulation > transcriptional repression (51); RNA biosynthesis > transcriptional regulation > transcriptional co-activator (BET/GTE) (22); RNA biosynthesis > transcriptional regulation > transcriptional co-activator (P15) (4); RNA biosynthesis > transcriptional regulation > transcriptional co-regulator (Pirin) (6); RNA biosynthesis > transcriptional regulation > NIN-like  transcription factor superfamily (21); RNA biosynthesis > transcriptional regulation > AP2/ERF  transcription factor superfamily (242); RNA biosynthesis > transcriptional regulation > AHL transcription factor superfamily (46); RNA biosynthesis > transcriptional regulation > transcription factor (TCX/CPP) (18)

RNA biosynthesis > transcriptional regulation > transcription factor (bHLH), continued:
Misin07G012800, Misin11G086900, Misin05G321800, Misin06G022200, Misin03G203300, Misin01G075000, Misin13G168600, Misin06G398900, Misin12G044500, Misin17G191800

RNA biosynthesis > transcriptional regulation > transcription factor (S1Fa) (2):
- Misin12G068300
- Misin11G069900

RNA biosynthesis > transcriptional regulation > transcription factor (BBR/BPC) (8):
- Misin04G110400
- Misin18G015400
- Misin04G110300
- Misin18G081400
- Misin19G021600
- Misin19G058900
- Misin03G098900
- Misin03G099000

RNA biosynthesis > transcriptional regulation > transcription factor (BSD) (20):
Misin17G196900, Misin01G094100, Misin04G377300, MisinT367400, Misin18G077800, Misin11G262400, Misin10G132100, Misin03G358000, Misin16G197600, Misin07G497300, Misin12G260700, Misin05G283100, MisinT062700, Misin19G060800, Misin06G274200, Misin02G082500, Misin06G108300, Misin01G500000, Misin05G126100, Misin08G269000

RNA biosynthesis > transcriptional regulation > transcription factor (VOZ) (4):
Misin05G264600, Misin06G264400, Misin16G200800, Misin17G199700

RNA biosynthesis > transcriptional regulation > transcription factor (OFP) (63):
Misin11G100500 Misin09G040100 Misin02G212200 Misin01G502000 Misin01G299100 MisinT167700 Misin11G274300 Misin05G246300 Misin09G040200 Misin05G327000 Misin02G443500 Misin05G204400 Misin16G149200 Misin16G149100 Misin15G078900 Misin05G266200 Misin06G306000 Misin06G238400 Misin12G278100 Misin16G201300 Misin01G309400 Misin16G091600 Misin01G476200 Misin17G200500 Misin16G102600
Misin06G185900 Misin04G395000 Misin05G327200 Misin17G172500 Misin11G072800 Misin07G443200 Misin04G165700 Misin01G218400 Misin14G056800 Misin02G498900 Misin16G248200 MisinT430000 MisinT029300 Misin07G197300 Misin17G258200 MisinT276700 Misin02G298900 Misin17G157100 Misin16G173600 Misin01G361400 Misin17G094500 Misin05G064300 Misin05G317400 Misin02G287200 Misin08G240300
Misin10G027300 Misin17G157000 Misin06G262800 Misin10G027200 Misin03G150900 Misin06G004200 Misin12G097000 Misin12G072800 Misin02G340800 Misin14G008700 Misin02G468900 Misin14G033700 Misin17G113000

RNA biosynthesis > transcriptional regulation > phosphatase-type transcription factor (DBP) (11):
- Misin01G294300
- Misin02G284000
- Misin05G136700
- Misin06G120800
- Misin07G528100
- Misin08G312800
- Misin16G064200
- Misin17G036900
- Misin18G077700
- Misin19G072400
- Misin19G170600

RNA biosynthesis > transcriptional regulation > transcription factor (BZR) (15):
MisinT166400, Misin01G489300, Misin03G312900, Misin05G059800, Misin06G013300, Misin07G105000, Misin02G480000, Misin18G162300, Misin19G278900, Misin07G027000, Misin08G026300, Misin19G156600, Misin04G333500, Misin04G132500, Misin08G104600

RNA biosynthesis > transcriptional regulation > transcription factor (LFY) (2):
- Misin11G176500
- Misin12G221500

RNA biosynthesis > transcriptional regulation > transcription factor (LIM) (10):
Misin07G424000, Misin01G404600, Misin11G155400, Misin01G405100, Misin19G104200, Misin12G161100, Misin18G106300, Misin15G118600, Misin08G218900, Misin14G092500

RNA biosynthesis > transcriptional regulation > bZIP  transcription factor superfamily (179):
Misin19G107700, Misin02G286700, Misin08G089400, Misin07G001400, Misin19G088400, Misin04G403400, Misin05G329600, Misin15G053100, Misin07G101100, Misin04G036000, Misin09G106000, Misin04G263600, Misin11G127600, Misin19G258700, Misin18G089600, Misin08G093500, Misin16G150600, Misin06G125700, MisinT067700, MisinT513700, Misin08G058300, Misin05G228300, Misin02G022300, Misin04G401800, Misin08G097900,
Misin14G149400, Misin06G287100, Misin07G026200, Misin19G184900, Misin05G305800, Misin01G036800, Misin02G033500, Misin16G186000, MisinT458100, Misin09G017600, Misin18G179000, Misin10G015500, Misin18G006400, Misin17G154900, Misin02G362900, Misin02G227100, MisinT554300, Misin06G293300, Misin01G362000, Misin09G041700, Misin02G368800, Misin18G123800, MisinT095900, Misin10G025900, Misin18G271100,
Misin03G246100, Misin17G183900, Misin15G046200, Misin03G136000, Misin14G012100, Misin18G069700, Misin03G225900, Misin18G190700, Misin02G360200, Misin05G080900, Misin13G081900, Misin01G372700, Misin03G086500, Misin04G250300, Misin06G086300, Misin06G296100, Misin06G016700, Misin15G026000, Misin13G042600, Misin08G024700, Misin06G402500, Misin04G056000, Misin04G035900, Misin19G116100, Misin18G199100,
Misin07G057600, Misin13G133900, Misin15G097200, Misin04G395400, Misin05G307200, Misin03G128900, Misin07G255500, Misin18G117300, Misin06G266800, Misin16G183500, Misin03G366500, Misin01G379000, Misin07G253500, Misin07G074500, MisinT397700, Misin04G375500, Misin13G155000, Misin07G202400, Misin05G057100, Misin14G069700, Misin07G071400, Misin14G063900, Misin07G285600, Misin04G247100, Misin01G049600,
Misin04G077700, Misin14G034500, Misin01G127600, Misin08G298500, Misin19G211900, Misin07G505000, Misin03G348700, MisinT424500, Misin16G178700, Misin14G126300, Misin07G084700, Misin14G154700, Misin19G188100, Misin03G368100, Misin02G128300, Misin15G168300, Misin07G129000, Misin03G232700, Misin10G023000, Misin15G070300, MisinT518400, Misin08G105600, Misin18G193500, Misin05G324100, Misin05G025900,
Misin08G094900, Misin03G193900, Misin08G156700, Misin17G139800, Misin19G174700, Misin13G197200, Misin01G299700, Misin12G242700, Misin14G012700, MisinT422100, Misin05G055800, Misin16G158100, Misin04G229200, Misin05G329800, Misin07G328200, Misin13G171800, Misin15G084900, Misin03G202700, Misin09G032500, Misin16G042400, Misin03G046500, Misin17G186100, Misin17G238500, Misin01G501100, Misin19G221000,
Misin17G246600, Misin02G418300, Misin14G027300, MisinT048100, Misin18G217100, Misin02G499600, Misin18G269600, Misin09G027800, Misin01G071600, Misin02G418200, Misin07G076200, Misin06G299300, Misin01G421200, Misin06G157100, Misin04G153800, Misin06G200900, Misin07G247900, Misin16G139100, Misin03G186400, Misin05G262800, Misin10G081400, Misin01G370000, Misin11G228900, MisinT553500, Misin06G328000,
Misin06G325600, MisinT542000, Misin06G047500, Misin02G345500

RNA biosynthesis > transcriptional regulation > transcription factor (HRT) (2):
Misin03G306300, Misin03G307500

RNA biosynthesis > transcriptional regulation > transcription factor (PLATZ) (37):
Misin15G081300, Misin07G433300, Misin07G065500, Misin11G068800, Misin13G146200, Misin14G065700, Misin08G065700, Misin02G316700, Misin08G095800, Misin07G075400, Misin01G174600, Misin08G095700, Misin11G201900, Misin07G452100, Misin05G181600, Misin19G269900, MisinT257100, Misin18G196900, Misin18G219800, Misin19G014800, Misin02G372300, Misin02G263200, Misin02G302200, Misin07G055800, Misin06G178100,
Misin07G343900, Misin01G288800, MisinT117100, Misin08G095500, Misin19G270400, Misin08G246300, Misin14G064800, Misin19G189700, Misin12G217200, Misin01G334900, Misin07G272500, Misin19G218800

RNA biosynthesis > transcriptional regulation > transcription factor (ULT) (2):
Misin06G281700, Misin05G292400

RNA biosynthesis > transcriptional regulation > transcription factor (TIFY) (25):
- Misin01G335700
- MisinT407500
- Misin02G226500
- Misin11G243400
- Misin04G199400
- Misin03G170700
- Misin02G314500
- Misin07G307300
- Misin01G460900
- Misin02G455200
- Misin01G460800
- Misin11G056900
- Misin02G454200
- Misin02G226600
- Misin13G105900
- Misin04G180100
- Misin12G254300
- Misin02G226700
- Misin02G226100
- Misin02G227200
- Misin02G455000
- Misin03G179700
- Misin03G332400
- Misin01G460700
- Misin12G060700

RNA biosynthesis > transcriptional regulation > transcription factor (FRS/FRF) (57):
- Misin04G040500
- Misin08G124100
- Misin03G082800
- Misin12G255400
- Misin01G145900
- Misin18G181800
- Misin14G047600
- Misin02G396100
- Misin02G306100
- Misin03G017300
- Misin07G398900
- Misin03G277500
- MisinT391800
- Misin19G169500
- Misin15G076800
- Misin01G086100
- Misin08G194600
- Misin07G122500
- Misin05G094700
- Misin11G242300
- Misin08G160300
- Misin02G116500
- MisinT253400
- Misin06G395800
- Misin16G076900
- Misin08G090500
- Misin14G029900
- Misin11G087500
- Misin01G400200
- Misin04G052700
- Misin07G398800
- MisinT277500
- Misin07G234700
- Misin09G060300
- Misin08G312200
- Misin02G048200
- MisinT229000
- Misin07G370700
- Misin03G269600
- Misin01G412300
- Misin16G018900
- Misin01G010100
- Misin08G194700
- Misin02G395800
- Misin14G025400
- Misin13G036600
- Misin15G147300
- Misin18G229400
- Misin17G158800
- Misin12G090900
- Misin11G113400
- MisinT230600
- Misin03G045100
- Misin12G116400
- Misin04G300100
- Misin13G052500
- MisinT331200

RNA biosynthesis > transcriptional regulation > transcription factor (SRS) (13):
- Misin01G215700
- Misin03G237700
- Misin03G238100
- Misin04G256200
- Misin04G258100
- Misin06G398200
- Misin06G415700
- Misin07G249800
- Misin16G115000
- Misin17G126600
- Misin18G264100
- Misin19G225300
- MisinT120500

RNA biosynthesis > transcriptional regulation > transcription factor (HUA2) (5):
- Misin02G353700
- Misin04G378300
- MisinT020200
- Misin03G358700
- Misin07G199000

RNA biosynthesis > transcriptional regulation > transcription factor (DPB3) (5):
Misin01G003300, Misin05G042600, Misin06G029900, Misin16G030200, MisinT355200

RNA biosynthesis > transcriptional regulation > NF-Y transcription factor complex (59):
Misin01G118000, Misin01G132900, Misin01G321000, Misin01G325100, Misin01G415200, Misin01G464300, Misin02G105600, Misin02G112000, Misin02G310000, Misin02G311300, Misin02G392000, Misin02G458000, Misin03G010200, Misin03G012100, Misin03G209800, Misin03G329900, Misin03G330700, Misin04G222500, Misin04G352700, Misin04G353800, Misin05G320200, Misin06G313500, Misin06G410100, Misin06G410200, Misin06G410400,
Misin06G410500, Misin07G123600, Misin07G123800, Misin07G127500, Misin07G130700, Misin07G133900, Misin07G137300, Misin07G219900, Misin07G497800, Misin07G497900, Misin07G509800, Misin08G269600, Misin08G269700, Misin08G290800, Misin11G276300, Misin13G040800, Misin13G059700, Misin13G060100, Misin13G065800, Misin13G139400, Misin14G163900, Misin14G166300, Misin15G067900, Misin15G182000, Misin15G189500,
Misin16G167200, Misin16G241900, Misin17G163800, Misin17G249300, Misin17G249400, Misin18G136100, Misin18G221300, Misin19G124200, Misin19G219400

RNA biosynthesis > transcriptional regulation > B3  transcription factor superfamily (106):
Misin01G150000, Misin01G199600, Misin02G141700, Misin02G197500, Misin02G285900, Misin02G453600, Misin02G484800, Misin02G494400, Misin03G113500, Misin03G257400, Misin03G325100, Misin03G348600, Misin04G323600, Misin04G395600, Misin05G001200, Misin05G007700, Misin05G009500, Misin05G184800, Misin05G221100, Misin05G258000, Misin05G405000, Misin06G220400, Misin06G229100, Misin06G235000, Misin06G241200,
Misin06G265000, Misin06G363500, Misin06G371800, Misin07G036800, Misin07G139000, Misin07G142900, Misin07G143000, Misin07G166100, Misin07G198900, Misin07G239200, Misin07G413300, Misin07G445300, Misin08G036100, Misin08G166400, Misin08G207500, Misin08G242000, Misin09G040900, Misin09G131900, Misin09G137000, Misin10G026500, Misin10G112900, Misin11G089700, Misin11G146100, Misin11G214500, Misin11G253200,
Misin11G259600, Misin11G268400, Misin12G088600, Misin12G151200, Misin12G189900, Misin12G202900, Misin12G263100, Misin12G270500, Misin12G274500, Misin12G282800, Misin13G030700, Misin13G054400, Misin13G064300, Misin13G176200, Misin14G033500, Misin14G087300, Misin14G141400, Misin14G141500, Misin14G164500, Misin15G051500, Misin15G051900, Misin15G108300, Misin15G160400, Misin15G160600, Misin15G160700,
Misin16G052800, Misin16G063600, Misin16G176500, Misin16G200400, Misin16G223800, Misin16G228000, Misin17G142400, Misin17G168000, Misin17G203700, Misin17G229300, Misin17G241000, Misin18G061900, Misin18G228900, Misin18G237000, Misin18G255200, Misin19G078100, Misin19G234600, Misin19G265500, MisinT020100, MisinT098000, MisinT148700, MisinT165100, MisinT174600, MisinT230700, MisinT241800,
MisinT328300, MisinT393700, MisinT409900, MisinT426000, MisinT530500, MisinT561200

RNA biosynthesis > transcriptional regulation > GRF-GIF transcription factor complex (26):
Misin18G007100 Misin07G510300 Misin11G174700 Misin01G128100 Misin07G457500 Misin01G089500 Misin04G280100 MisinT092000 Misin12G222200 Misin09G152400 Misin01G093700 Misin02G128000 Misin19G015100 Misin08G240000 Misin02G082100 Misin08G253400 Misin15G112300 Misin14G098600 Misin10G129900 Misin03G249500 Misin08G291200 Misin09G174900 Misin02G080400 Misin07G442800 Misin19G082500
Misin18G085000

RNA biosynthesis > transcriptional regulation > transcriptional repression (51):
- Misin01G413200
- Misin01G437700
- Misin02G307100
- Misin02G395400
- Misin02G431400
- Misin03G037800
- Misin03G299900
- Misin04G000600
- Misin04G321100
- Misin05G011300
- Misin05G018100
- Misin05G060000
- Misin05G066800
- Misin05G115700
- Misin05G196100
- Misin05G196300
- Misin05G217700
- Misin05G262700
- Misin06G008100
- Misin06G018000
- Misin06G019300
- Misin06G047600
- Misin06G089700
- Misin06G180900
- Misin06G181600
- Misin06G216800
- Misin06G266700
- Misin07G102600
- Misin07G162200
- Misin07G540100
- Misin08G102700
- Misin09G072800
- Misin10G061500
- Misin13G034100
- Misin14G053600
- Misin15G060100
- Misin16G191700
- Misin16G224000
- Misin16G224300
- Misin17G192300
- Misin17G237300
- Misin17G237600
- Misin18G004900
- Misin18G008200
- MisinT030700
- MisinT111000
- MisinT213700
- MisinT223900
- MisinT292700
- MisinT366300
- MisinT574500

RNA biosynthesis > transcriptional regulation > transcriptional co-activator (BET/GTE) (22):
Misin19G026400 Misin07G394600 Misin05G233500 Misin07G109000 Misin03G273900 Misin09G054900 Misin09G055100 Misin05G023800 Misin12G200700 Misin13G060600 Misin07G108600 Misin13G012200 Misin11G218000 Misin04G296700 Misin07G185900 Misin08G100900 Misin08G191500 Misin08G101600 Misin18G027800 Misin06G021600 Misin07G133500 Misin10G043600

RNA biosynthesis > transcriptional regulation > transcriptional co-activator (P15) (4):
- Misin07G358600
- Misin06G244300
- MisinT373700
- Misin08G162900

RNA biosynthesis > transcriptional regulation > transcriptional co-regulator (Pirin) (6):
- Misin04G226700
- Misin13G093900
- Misin16G017600
- Misin07G326500
- Misin03G189000
- Misin01G008700

RNA biosynthesis > transcriptional regulation > NIN-like  transcription factor superfamily (21):
- Misin07G032700
- Misin08G270300
- Misin14G068400
- Misin08G033100
- Misin03G259300
- Misin02G503800
- Misin13G103600
- Misin12G135000
- Misin19G100600
- Misin04G270000
- Misin18G102000
- Misin01G495500
- Misin11G127800
- Misin05G001400
- Misin07G312900
- Misin05G007500
- Misin13G103800
- Misin05G176700
- Misin11G198400
- Misin12G171700
- Misin07G481500

RNA biosynthesis > transcriptional regulation > AP2/ERF  transcription factor superfamily (242):
Misin01G029200, Misin01G031700, Misin01G071900, Misin01G215000, Misin01G247700, Misin01G269000, Misin01G280900, Misin01G282100, Misin01G302400, Misin01G358400, Misin01G375400, Misin01G427100, Misin01G463300, Misin01G465000, Misin01G508200, Misin02G011100, Misin02G018200, Misin02G053300, Misin02G146800, Misin02G232500, Misin02G269700, Misin02G271100, Misin02G291200, Misin02G339700, Misin02G364900,
Misin02G439900, Misin02G447900, Misin02G457100, Misin02G458600, Misin02G473400, Misin02G490100, Misin03G057700, Misin03G061300, Misin03G063800, Misin03G072600, Misin03G118800, Misin03G118900, Misin03G138300, Misin03G153000, Misin03G173900, Misin03G178500, Misin03G243900, Misin03G311600, Misin03G316400, Misin03G333600, Misin03G352300, Misin04G031900, Misin04G064900, Misin04G065000, Misin04G076000,
Misin04G084500, Misin04G129800, Misin04G171400, Misin04G184600, Misin04G197100, Misin04G207800, Misin04G253000, Misin04G332000, Misin04G358500, Misin04G388600, Misin04G392300, Misin05G029500, Misin05G039900, Misin05G075600, Misin05G142300, Misin05G229300, Misin05G265000, Misin05G302100, Misin05G310400, Misin05G355700, Misin05G363000, Misin05G363500, Misin05G365300, Misin06G006200, Misin06G011200,
Misin06G012600, Misin06G031500, Misin06G046500, Misin06G069600, Misin06G129900, Misin06G202300, Misin06G229100, Misin06G263800, Misin06G288300, Misin06G288400, Misin06G299400, Misin06G350200, Misin06G350800, Misin06G359700, Misin06G386000, Misin07G070300, Misin07G083800, Misin07G106700, Misin07G106800, Misin07G158300, Misin07G277000, Misin07G277100, Misin07G284500, Misin07G293300, Misin07G297900,
Misin07G354700, Misin07G375400, Misin07G390700, Misin07G403300, Misin07G430600, Misin07G430800, Misin07G435600, Misin07G435700, Misin07G476600, Misin07G480000, Misin07G499300, Misin07G515600, Misin07G526500, Misin08G070700, Misin08G072800, Misin08G090400, Misin08G139900, Misin08G147700, Misin08G148400, Misin08G183300, Misin08G199500, Misin08G224200, Misin08G224300, Misin08G225700, Misin08G226100,
Misin08G227900, Misin08G271600, Misin08G286800, Misin08G311200, Misin09G006800, Misin09G088000, Misin09G105400, Misin09G112500, Misin10G006900, Misin10G041400, Misin10G067600, Misin10G084600, Misin11G058800, Misin11G060200, Misin11G088000, Misin11G148900, Misin11G164000, Misin11G164200, Misin11G166800, Misin11G166900, Misin11G167000, Misin11G192700, Misin11G205600, Misin11G236400, Misin11G236600,
Misin11G241900, Misin11G242700, Misin11G256300, Misin12G019500, Misin12G063100, Misin12G063500, Misin12G091400, Misin12G157500, Misin12G170200, Misin12G185500, Misin12G185600, Misin12G185800, Misin12G186600, Misin12G186800, Misin12G186900, Misin12G210400, Misin12G249800, Misin12G249900, Misin12G255000, Misin12G256400, Misin12G267400, Misin13G038800, Misin13G119100, Misin13G124900, Misin13G131700,
Misin13G133200, Misin13G133300, Misin13G135900, Misin13G142400, Misin13G144000, Misin13G169700, Misin14G051200, Misin14G137200, Misin15G072600, Misin15G156600, Misin16G000300, Misin16G052800, Misin16G063600, Misin16G106600, Misin16G127900, Misin16G158700, Misin16G171500, Misin16G187500, Misin16G187600, Misin16G214100, Misin16G223800, Misin16G240700, Misin17G059300, Misin17G108200, Misin17G127800,
Misin17G146400, Misin17G154300, Misin17G175300, Misin17G187600, Misin17G187700, Misin17G215800, Misin17G229300, Misin17G248400, Misin18G036400, Misin18G050400, Misin18G056300, Misin18G060600, Misin18G073400, Misin18G097500, Misin18G163000, Misin18G183500, Misin18G199000, Misin18G201300, Misin18G213600, Misin19G033200, Misin19G055900, Misin19G073800, Misin19G158300, Misin19G176900, Misin19G193100,
MisinT140200, MisinT148700, MisinT186000, MisinT186200, MisinT189200, MisinT217700, MisinT220000, MisinT241800, MisinT247700, MisinT256100, MisinT280800, MisinT289100, MisinT301200, MisinT358700, MisinT413100, MisinT526900, MisinT530500

RNA biosynthesis > transcriptional regulation > AHL transcription factor superfamily (46):
- Misin07G280500
- MisinT171400
- Misin01G401400
- Misin09G021400
- Misin02G264400
- MisinT115500
- Misin01G274000
- Misin03G198100
- Misin07G191600
- Misin19G025400
- Misin13G144400
- Misin07G163700
- Misin15G042600
- Misin19G137800
- Misin07G234500
- Misin07G465800
- Misin11G178900
- Misin18G130300
- Misin18G196100
- Misin05G004500
- Misin08G101000
- Misin07G546200
- Misin04G212000
- MisinT214700
- Misin11G275600
- Misin18G027000
- Misin05G003800
- Misin04G230200
- Misin14G039600
- Misin07G552600
- Misin13G180900
- Misin15G067200
- Misin02G414300
- Misin19G189200
- Misin08G022500
- Misin13G139200
- Misin12G218200
- Misin12G218000
- Misin19G136900
- Misin07G108800
- Misin11G178700
- MisinT266300
- Misin07G023400
- Misin05G412300
- Misin10G019600
- Misin13G032500

RNA biosynthesis > transcriptional regulation > transcription factor (TCX/CPP) (18):
- Misin01G138700
- Misin02G136400
- Misin03G042400
- Misin04G050200
- Misin05G276100
- Misin06G266300
- Misin06G269900
- Misin07G116600
- Misin08G118400
- Misin14G158300
- Misin14G158400
- Misin15G170900
- Misin15G171000
- Misin16G134000
- Misin16G195700
- Misin17G196200
- Misin18G151100
- Misin19G141900
